One subsystem of EMBL GEMs Acidomonas methanolica NBRC 104435 MB58, a genome-scale metabolic model of Acidomonas methanolica NBRC 104435 MB58: 20 reactions and 18 genes.
The model file names no subsystems; reactions are grouped by the subsystem or pathway that their identifiers have in BiGG, VMH, KEGG or MetaCyc, so a group may be only a fragment of its pathway.

reaction | equation | compartment | EC | gene rule | PMID
Adenylosuccinate synthase | L-Aspartate + GTP + IMP => N6-(1,2-Dicarboxyethyl)-AMP + GDP + 2 H+ + Phosphate | cytosol | 6.3.4.4 | WP_042059825.1 | -
Adenylsuccinate lyase | N6-(1,2-Dicarboxyethyl)-AMP <=> AMP + Fumarate | cytosol | 4.3.2.2 | WP_042055356.1 | -
Adenylosuccinate lyase | (S)-2-[5-Amino-1-(5-phospho-D-ribosyl)imidazole-4-carboxamido]succinate <=> 5-Amino-1-(5-Phospho-D-ribosyl)imidazole-4-carboxamide + Fumarate | cytosol | 4.3.2.2 | WP_042055356.1 | -
Phosphoribosylaminoimidazolecarboxamide formyltransferase | 10-Formyltetrahydrofolate + 5-Amino-1-(5-Phospho-D-ribosyl)imidazole-4-carboxamide <=> 5-Formamido-1-(5-phospho-D-ribosyl)imidazole-4-carboxamide + 5,6,7,8-Tetrahydrofolate | cytosol | 2.1.2.3 | WP_042057937.1 | -
IMP cyclohydrolase | H2O + IMP <=> 5-Formamido-1-(5-phospho-D-ribosyl)imidazole-4-carboxamide | cytosol | 3.5.4.10 | WP_042057937.1 | -
Phosphoribosylglycinamide formyltransferase | 10-Formyltetrahydrofolate + N1-(5-Phospho-D-ribosyl)glycinamide <=> N2-Formyl-N1-(5-phospho-D-ribosyl)glycinamide + H+ + 5,6,7,8-Tetrahydrofolate | cytosol | 2.1.2.2 | WP_042055215.1 | -
Phosphoribosylformylglycinamidine synthase | ATP + N2-Formyl-N1-(5-phospho-D-ribosyl)glycinamide + L-Glutamine + H2O => ADP + 2-(Formamido)-N1-(5-phospho-D-ribosyl)acetamidine + L-Glutamate + H+ + Phosphate | cytosol | 6.3.5.3 | WP_042055346.1 or WP_042055348.1 or (WP_042055346.1 and WP_042055348.1) | -
Phosphoribosylaminoimidazole synthase | ATP + 2-(Formamido)-N1-(5-phospho-D-ribosyl)acetamidine => ADP + 5-amino-1-(5-phospho-D-ribosyl)imidazole + 2 H+ + Phosphate | cytosol | 6.3.3.1 | WP_042055213.1 | -
Aspartate carbamoyltransferase | L-Aspartate + Carbamoyl phosphate => N-Carbamoyl-L-aspartate + H+ + Phosphate | cytosol | 2.1.3.2 | WP_042057033.1 | -
Dihydroorotase | (S)-Dihydroorotate + H2O <=> N-Carbamoyl-L-aspartate + H+ | cytosol | 3.5.2.3 | WP_042057030.1 or WP_042058250.1 | -
CTP synthase (glutamine) | ATP + L-Glutamine + H2O + UTP => ADP + CTP + L-Glutamate + 2 H+ + Phosphate | cytosol | 6.3.4.2 | WP_042055379.1 | -
Dihydoorotic acid dehydrogenase  irreversible | (S)-Dihydroorotate + O2 => Hydrogen peroxide + Orotate | cytosol | 1.3.99.11 | - | -
Orotate phosphoribosyltransferase | Orotidine 5'-phosphate + Diphosphate <=> Orotate + 5-Phospho-alpha-D-ribose 1-diphosphate | cytosol | 2.4.2.10 | WP_042058020.1 | -
Glutamine phosphoribosyldiphosphate amidotransferase | L-Glutamine + H2O + 5-Phospho-alpha-D-ribose 1-diphosphate => L-Glutamate + Diphosphate + 5-Phospho-beta-D-ribosylamine | cytosol | 2.4.2.14 | WP_042060562.1 | -
Phosphoribosylglycinamide synthase | ATP + Glycine + 5-Phospho-beta-D-ribosylamine <=> ADP + N1-(5-Phospho-D-ribosyl)glycinamide + H+ + Phosphate | cytosol | 6.3.4.13 | WP_042055213.1 or WP_042057472.1 | -
IMP dehydrogenase | H2O + IMP + NAD+ => H+ + NADH + Xanthosine 5'-phosphate | cytosol | 1.1.1.205 | WP_042055574.1 | -
GMP synthase | ATP + Ammonium + Xanthosine 5'-phosphate => AMP + GMP + 2 H+ + Diphosphate | cytosol | 6.3.5.2 | WP_042060263.1 | -
GMP synthase | ATP + L-Glutamine + H2O + Xanthosine 5'-phosphate => AMP + L-Glutamate + GMP + 2 H+ + Diphosphate | cytosol | 6.3.5.2 | WP_042060263.1 | -
Orotidine-5'-phosphate decarboxylase | H+ + Orotidine 5'-phosphate => CO2 + UMP | cytosol | 4.1.1.23 | WP_042060518.1 | -
Phosphoribosylaminoimidazolesuccinocarboxamide synthase | 5-amino-1-(5-phospho-D-ribosyl)imidazole-4-carboxylate + L-Aspartate + ATP => (S)-2-[5-Amino-1-(5-phospho-D-ribosyl)imidazole-4-carboxamido]succinate + ADP + H+ + Phosphate | cytosol | 6.3.2.6 | WP_042055354.1 | -

Genes: WP_042055356.1, WP_042059825.1, WP_042057937.1, WP_042057033.1, WP_042055379.1, WP_042057030.1, WP_042058250.1, WP_042055215.1, WP_042060562.1, WP_042060263.1, WP_042055574.1, WP_042060518.1, WP_042058020.1, WP_042055213.1, WP_042057472.1, WP_042055354.1, WP_042055346.1, WP_042055348.1

Subsystem: Purine and Pyrimidine Biosynthesis